Organism: Pseudoxanthomonas suwonensis. Proteins placed by automatic annotation (unreviewed entries).

Sub-pathway: D-glyceraldehyde 3-phosphate and glycerone phosphate from D-glucose
Step 2 of 4: glucose-6-phosphate isomerase (EC 5.3.1.9). Genes: pgi (WQ53_13400, A0A0E3Z3N0)
  alpha-D-glucose 6-phosphate = beta-D-fructose 6-phosphate [RHEA:11816]
Step 3 of 4: diphosphate--fructose-6-phosphate 1-phosphotransferase (EC 2.7.1.90). Genes: pfp (WQ53_05030, A0A0E3Z2I7)
  beta-D-fructose 6-phosphate + diphosphate = beta-D-fructose 1,6-bisphosphate + phosphate + H(+) [RHEA:13613]
Step 4 of 4: fructose-bisphosphate aldolase (EC 4.1.2.13). Genes: WQ53_11930 (A0A0E3Z1V8)
  beta-D-fructose 1,6-bisphosphate = D-glyceraldehyde 3-phosphate + dihydroxyacetone phosphate [RHEA:14729]

Sub-pathway: D-glyceraldehyde 3-phosphate from glycerone phosphate
Step 1 of 1: triose-phosphate isomerase (EC 5.3.1.1). Genes: tpiA (WQ53_14105, A0A0E3Z2Y3)
  D-glyceraldehyde 3-phosphate = dihydroxyacetone phosphate [RHEA:18585]

Sub-pathway: pyruvate from D-glyceraldehyde 3-phosphate
Step 2 of 5: phosphoglycerate kinase (EC 2.7.2.3). Genes: pgk (WQ53_04045, A0A0E3UMI4)
  (2R)-3-phosphoglycerate + ATP = (2R)-3-phospho-glyceroyl phosphate + ADP [RHEA:14801]
Step 3 of 5: phosphoglycerate mutase (2,3-diphosphoglycerate-dependent) (EC 5.4.2.11); phosphoglycerate mutase (2,3-diphosphoglycerate-independent) (EC 5.4.2.12). Genes: gpmA (WQ53_01470, A0A0E3UM21)
  (2R)-2-phosphoglycerate = (2R)-3-phosphoglycerate [RHEA:15901]
Step 4 of 5: phosphopyruvate hydratase (EC 4.2.1.11). Genes: eno (WQ53_12720, A0A0E3Z225)
  (2R)-2-phosphoglycerate = phosphoenolpyruvate + H2O [RHEA:10164]
Step 5 of 5: pyruvate kinase (EC 2.7.1.40). Genes: WQ53_11925 (A0A0E3UNP3)
  pyruvate + ATP = phosphoenolpyruvate + ADP + H(+) [RHEA:18157]

Not placed at a step:
Other members. Genes: WQ53_07630 (A0A0E3Z390)

Pathway: glycolysis (carbohydrate degradation) in Pseudoxanthomonas suwonensis.
